Pyridoxal 5'-phosphate salvage in Pedobacter soli

Class: Cofactor metabolism. Proteins placed by automatic annotation (unreviewed entries).

Sub-pathway: pyridoxal 5'-phosphate from pyridoxine 5'-phosphate
Step 1 of 1: pyridoxal 5'-phosphate synthase (EC 1.4.3.5). Genes: pdxH (SAMN04488024_104305, A0A1G6SMM4)
  pyridoxine 5'-phosphate + O2 = pyridoxal 5'-phosphate + H2O2 [RHEA:15149]
  pyridoxamine 5'-phosphate + O2 + H2O = pyridoxal 5'-phosphate + H2O2 + NH4(+) [RHEA:15817]
